Organism: Homo sapiens

Components:
- FOLH1 (Glutamate carboxypeptidase 2, UniProt Q04609)
- NAALAD2 (N-acetylated-alpha-linked acidic dipeptidase 2, UniProt Q9Y3Q0)

hu.MAP: huMAP3_04603.1
Evidence: machine learning method evidence used in automatic assertion (ECO:0008004)

Complex: Predicted complex FOLH1-NAALAD2
Complex Portal accession: CPX-25251